O-Antigen nucleotide sugar biosynthesis - Geobacter anodireducens
KEGG pathway gao00541
Organism: Geobacter anodireducens (Prokaryotes > Bacteria > Thermodesulfobacteriota > Geobacter)
The steps and any description are KEGG's general ones. This genome's genes are matched to them by orthology.
Only part of this genome's gene assignments is listed here.
Class: Metabolism > Glycan biosynthesis and metabolism

CMP-KDO biosynthesis, ribulose-5P => CMP-KDO (module M00063, complete in this genome)
(1) D-Ribulose 5-phosphate <=> D-Arabinose 5-phosphate. D-Arabinose 5-phosphate <=> D-Ribulose 5-phosphate (R01530, EC 5.3.1.13). Catalysed by arabinose-5-phosphate isomerase: A2G06_07390.
(2) D-Arabinose 5-phosphate => 3-Deoxy-D-manno-octulosonate 8-phosphate. 3-Deoxy-D-manno-octulosonate 8-phosphate + Orthophosphate <=> Phosphoenolpyruvate + D-Arabinose 5-phosphate + H2O (R03254, EC 2.5.1.55). Catalysed by 2-dehydro-3-deoxyphosphooctonate aldolase (KDO 8-P synthase): A2G06_07385.
(3) 3-Deoxy-D-manno-octulosonate 8-phosphate => 3-Deoxy-D-manno-octulosonate. 3-Deoxy-D-manno-octulosonate 8-phosphate + H2O <=> 3-Deoxy-D-manno-octulosonate + Orthophosphate (R03350, EC 3.1.3.45). Catalysed by 3-deoxy-D-manno-octulosonate 8-phosphate phosphatase (KDO 8-P phosphatase): A2G06_07395.
(4) 3-Deoxy-D-manno-octulosonate => CMP-3-deoxy-D-manno-octulosonate. CTP + 3-Deoxy-D-manno-octulosonate <=> Diphosphate + CMP-3-deoxy-D-manno-octulosonate (R03351, EC 2.7.7.38). Catalysed by 3-deoxy-manno-octulosonate cytidylyltransferase (CMP-KDO synthetase): A2G06_07375.

GDP-D-Rha4N biosynthesis, Fru-6P => GDP-D-Rha4N (module M01006, complete in this genome)
(1) D-Fructose 6-phosphate => D-Mannose 6-phosphate. D-Mannose 6-phosphate <=> D-Fructose 6-phosphate (R00772, EC 5.3.1.8). Catalysed by mannose-6-phosphate isomerase: A2G06_05680.
(2) D-Mannose 6-phosphate <=> D-Mannose 1-phosphate (R01818, EC 5.4.2.8). Catalysed by mannose-1-phosphate guanylyltransferase / phosphomannomutase: A2G06_15225.
(3) D-Mannose 1-phosphate <=> GDP-mannose. GTP + D-Mannose 1-phosphate <=> Diphosphate + GDP-mannose (R00885, EC 2.7.7.13). Catalysed by mannose-1-phosphate guanylyltransferase / phosphomannomutase: A2G06_15225.
(4) GDP-mannose => GDP-4-dehydro-6-deoxy-D-mannose. GDP-mannose <=> GDP-4-dehydro-6-deoxy-D-mannose + H2O (R00888, EC 4.2.1.47). Catalysed by GDPmannose 4,6-dehydratase: A2G06_03265.
(5) GDP-4-dehydro-6-deoxy-D-mannose => GDP-4-amino-4,6-dideoxy-alpha-D-mannose. GDP-4-amino-4,6-dideoxy-alpha-D-mannose + 2-Oxoglutarate <=> GDP-4-dehydro-6-deoxy-D-mannose + L-Glutamate (R10460, EC 2.6.1.102). Catalysed by perosamine synthetase: A2G06_06995, A2G06_14210.

ADP-LDmanHep biosynthesis, sedoheptulose-7P => ADP-LDmanHep (module M00064, partly present)
(1) Sedoheptulose 7-phosphate <=> D-glycero-beta-D-manno-Heptose 7-phosphate (R05645, EC 5.3.1.28). Catalysed by D-sedoheptulose 7-phosphate isomerase: A2G06_06445.
(2) D-glycero-beta-D-manno-Heptose 7-phosphate => D-glycero-beta-D-manno-Heptose 1,7-bisphosphate. Reaction R05646.
(3) D-glycero-beta-D-manno-Heptose 1,7-bisphosphate => D-glycero-beta-D-manno-Heptose 1-phosphate. D-glycero-beta-D-manno-Heptose 1,7-bisphosphate + H2O <=> D-glycero-beta-D-manno-Heptose 1-phosphate + Orthophosphate (R05647, EC 3.1.3.82). Catalysed by D-glycero-D-manno-heptose 1,7-bisphosphate phosphatase: A2G06_06460.
(4) D-glycero-beta-D-manno-Heptose 1-phosphate => ADP-D-glycero-beta-D-manno-heptose. Reaction R05644.
(5) ADP-D-glycero-beta-D-manno-heptose <=> ADP-L-glycero-beta-D-manno-heptose (R05176, EC 5.1.3.20). Catalysed by ADP-L-glycero-D-manno-heptose 6-epimerase: A2G06_15500.

dTDP-L-Rha biosynthesis, Glc-1P => dTDP-L-Rha (module M00793, partly present)
(1) D-Glucose 1-phosphate => dTDP-glucose. Reaction R02328.
(2) dTDP-glucose => dTDP-4-oxo-6-deoxy-D-glucose. dTDP-glucose <=> dTDP-4-oxo-6-deoxy-D-glucose + H2O (R06513, EC 4.2.1.46). Catalysed by dTDP-glucose 4,6-dehydratase: A2G06_05670.
(3) dTDP-4-oxo-6-deoxy-D-glucose <=> dTDP-4-dehydro-beta-L-rhamnose (R06514, EC 5.1.3.13). Catalysed by dTDP-4-dehydrorhamnose 3,5-epimerase: A2G06_14195.
(4) dTDP-4-dehydro-beta-L-rhamnose => dTDP-L-rhamnose. dTDP-L-rhamnose + NADP+ <=> dTDP-4-dehydro-beta-L-rhamnose + NADPH + H+ (R02777, EC 1.1.1.133). Catalysed by dTDP-4-dehydrorhamnose reductase: A2G06_05675.

GDP-DDmanHep biosynthesis, sedoheptulose-7P => GDP-DDmanHep (module M01028, partly present)
(1) Sedoheptulose 7-phosphate <=> D-glycero-alpha-D-manno-Heptose 7-phosphate (R09769, EC 5.3.1.28). Catalysed by D-sedoheptulose 7-phosphate isomerase: A2G06_06445.
(2) D-glycero-alpha-D-manno-Heptose 7-phosphate => D-glycero-alpha-D-manno-Heptose 1,7-bisphosphate. Reaction R09770.
(3) D-glycero-alpha-D-manno-Heptose 1,7-bisphosphate => D-glycero-alpha-D-manno-Heptose 1-phosphate. D-glycero-alpha-D-manno-Heptose 1,7-bisphosphate + H2O <=> D-glycero-alpha-D-manno-Heptose 1-phosphate + Orthophosphate (R09771, EC 3.1.3.83). Catalysed by D-glycero-D-manno-heptose 1,7-bisphosphate phosphatase: A2G06_06460.
(4) D-glycero-alpha-D-manno-Heptose 1-phosphate => GDP-D-glycero-alpha-D-manno-heptose. Reaction R09772.

UDP-GalNAcA biosynthesis, UDP-GlcNAc => UDP-GalNAcA (module M01036, partly present)
(1) UDP-N-acetyl-alpha-D-glucosamine => UDP-N-acetyl-2-amino-2-deoxy-D-glucuronate. UDP-N-acetyl-alpha-D-glucosamine + 2 NAD+ + H2O <=> UDP-N-acetyl-2-amino-2-deoxy-D-glucuronate + 2 NADH + 2 H+ (R00421, EC 1.1.1.136). Catalysed by UDP-N-acetyl-D-glucosamine/UDP-N-acetyl-D-galactosamine dehydrogenase: A2G06_07145.
(2) UDP-N-acetyl-2-amino-2-deoxy-D-glucuronate <=> UDP-N-acetyl-D-galactosaminuronic acid. Reaction R08706.
(3) From the substrate of step 1: UDP-N-acetyl-alpha-D-glucosamine => UDP-N-acetyl-D-galactosamine. Reaction R00418.
(4) UDP-N-acetyl-D-galactosamine => UDP-N-acetyl-D-galactosaminuronic acid. UDP-N-acetyl-D-galactosamine + 2 NAD+ + H2O <=> UDP-N-acetyl-D-galactosaminuronic acid + 2 NADH + 2 H+ (R06894, EC 1.1.1.-). Catalysed by UDP-N-acetyl-D-glucosamine/UDP-N-acetyl-D-galactosamine dehydrogenase: A2G06_07145.

Further reactions
  UDP-glucose => UDP-glucuronate. UDP-glucose + H2O + 2 NAD+ <=> UDP-glucuronate + 2 NADH + 2 H+ (R00286, EC 1.1.1.22). Catalysed by UDPglucose 6-dehydrogenase: A2G06_07820.
  Undecaprenyl phosphate alpha-L-Ara4FN => Undecaprenyl phosphate alpha-L-Ara4N. Undecaprenyl phosphate alpha-L-Ara4FN + H2O <=> Undecaprenyl phosphate alpha-L-Ara4N + Formate (R07662, EC 3.5.1.-). Catalysed by undecaprenyl phosphate-alpha-L-ara4FN deformylase: A2G06_04855.
  D-Glucose 1-phosphate <=> UDP-glucose. UTP + D-Glucose 1-phosphate <=> Diphosphate + UDP-glucose (R00289, EC 2.7.7.9). Catalysed by UTP--glucose-1-phosphate uridylyltransferase: A2G06_12360.
  N-Acetyl-alpha-D-glucosamine 1-phosphate => UDP-N-acetyl-alpha-D-glucosamine. UTP + N-Acetyl-alpha-D-glucosamine 1-phosphate <=> Diphosphate + UDP-N-acetyl-alpha-D-glucosamine (R00416, EC 2.7.7.23). Catalysed by bifunctional UDP-N-acetylglucosamine pyrophosphorylase / glucosamine-1-phosphate N-acetyltransferase: glmU (A2G06_01040).

Modules complete in this genome
  CMP-KDO biosynthesis, ribulose-5P => CMP-KDO (M00063)
  GDP-D-Rha4N biosynthesis, Fru-6P => GDP-D-Rha4N (M01006)
